Ethanolamine degradation in Pseudomonas laurylsulfatiphila

Class: Amine and polyamine degradation. Proteins placed by automatic annotation (unreviewed entries).

Member: ethanolamine ammonia-lyase (EC 4.3.1.7). Genes: eutC (CD175_27970, A0A2S6FDG4), eutB (CD175_27975, A0A2S6FDI0)
  ethanolamine = acetaldehyde + NH4(+) [RHEA:15313]
